Terpenoid backbone biosynthesis - Capsicum annuum (peppers)
KEGG pathway cann00900
Organism: Capsicum annuum (peppers) (Eukaryotes > Plants > Eudicots > Nightshade family)
The steps and any description are KEGG's general ones. This genome's genes are matched to them by orthology.
Class: Metabolism > Metabolism of terpenoids and polyketides

[C5 isoprenoid biosynthesis, non-mevalonate pathway (module M00096, complete in this genome)]
1. D-Glyceraldehyde 3-phosphate + Pyruvate <=> 1-Deoxy-D-xylulose 5-phosphate. Pyruvate + D-Glyceraldehyde 3-phosphate <=> 1-Deoxy-D-xylulose 5-phosphate + CO2 (R05636, EC 2.2.1.7). Catalysed by 1-deoxy-D-xylulose-5-phosphate synthase: 107852315, 107852342, 107850768.
2. 1-Deoxy-D-xylulose 5-phosphate => 2-C-Methyl-D-erythritol 4-phosphate. 2-C-Methyl-D-erythritol 4-phosphate + NADP+ <=> 1-Deoxy-D-xylulose 5-phosphate + NADPH + H+ (R05688, EC 1.1.1.267). Catalysed by 1-deoxy-D-xylulose-5-phosphate reductoisomerase: 107862389.
3. 2-C-Methyl-D-erythritol 4-phosphate => 4-(Cytidine 5'-diphospho)-2-C-methyl-D-erythritol. 2-C-Methyl-D-erythritol 4-phosphate + CTP <=> 4-(Cytidine 5'-diphospho)-2-C-methyl-D-erythritol + Diphosphate (R05633, EC 2.7.7.60). Catalysed by 2-C-methyl-D-erythritol 4-phosphate cytidylyltransferase: 107839798.
4. 4-(Cytidine 5'-diphospho)-2-C-methyl-D-erythritol => 2-Phospho-4-(cytidine 5'-diphospho)-2-C-methyl-D-erythritol. 4-(Cytidine 5'-diphospho)-2-C-methyl-D-erythritol + ATP <=> 2-Phospho-4-(cytidine 5'-diphospho)-2-C-methyl-D-erythritol + ADP (R05634, EC 2.7.1.148). Catalysed by 4-diphosphocytidyl-2-C-methyl-D-erythritol kinase: 107875745, 124890251.
5. 2-Phospho-4-(cytidine 5'-diphospho)-2-C-methyl-D-erythritol => 2-C-Methyl-D-erythritol 2,4-cyclodiphosphate. 2-Phospho-4-(cytidine 5'-diphospho)-2-C-methyl-D-erythritol <=> 2-C-Methyl-D-erythritol 2,4-cyclodiphosphate + CMP (R05637, EC 4.6.1.12). Catalysed by 2-C-methyl-D-erythritol 2,4-cyclodiphosphate synthase: 107864504.
6. 2-C-Methyl-D-erythritol 2,4-cyclodiphosphate => 1-Hydroxy-2-methyl-2-butenyl 4-diphosphate. 2-C-Methyl-D-erythritol 2,4-cyclodiphosphate + 2 Reduced ferredoxin <=> 1-Hydroxy-2-methyl-2-butenyl 4-diphosphate + H2O + 2 Oxidized ferredoxin (R08689, EC 1.17.7.1). Catalysed by (E)-4-hydroxy-3-methylbut-2-enyl-diphosphate synthase: 107847536. Alternatively: 1-Hydroxy-2-methyl-2-butenyl 4-diphosphate + H2O + Oxidized flavodoxin <=> 2-C-Methyl-D-erythritol 2,4-cyclodiphosphate + Reduced flavodoxin (R10859, EC 1.17.7.3). Catalysed by (E)-4-hydroxy-3-methylbut-2-enyl-diphosphate synthase: 107847536.
7. 1-Hydroxy-2-methyl-2-butenyl 4-diphosphate => Isopentenyl diphosphate. 1-Hydroxy-2-methyl-2-butenyl 4-diphosphate + 2 Reduced ferredoxin + 2 H+ <=> Isopentenyl diphosphate + 2 Oxidized ferredoxin + H2O (R05884, EC 1.17.7.4). Catalysed by 4-hydroxy-3-methylbut-2-en-1-yl diphosphate reductase: 107840382.
8. Isopentenyl diphosphate <=> Dimethylallyl diphosphate (R01123, EC 5.3.3.2). Catalysed by isopentenyl-diphosphate Delta-isomerase: 107871417, 107871418, 107850585.

[C5 isoprenoid biosynthesis, mevalonate pathway (module M00095, complete in this genome)]
1. Acetyl-CoA <=> Acetoacetyl-CoA. 2 Acetyl-CoA <=> CoA + Acetoacetyl-CoA (R00238, EC 2.3.1.9). Catalysed by acetyl-CoA C-acetyltransferase: 107870097, 107878086, 124885390.
2. Acetoacetyl-CoA + Acetyl-CoA => (S)-3-Hydroxy-3-methylglutaryl-CoA. (S)-3-Hydroxy-3-methylglutaryl-CoA + CoA <=> Acetyl-CoA + H2O + Acetoacetyl-CoA (R01978, EC 2.3.3.10). Catalysed by hydroxymethylglutaryl-CoA synthase: 107866243, 107857412, 107851288.
3. (S)-3-Hydroxy-3-methylglutaryl-CoA => (R)-Mevalonate. (R)-Mevalonate + CoA + 2 NADP+ <=> (S)-3-Hydroxy-3-methylglutaryl-CoA + 2 NADPH + 2 H+ (R02082, EC 1.1.1.34). Catalysed by hydroxymethylglutaryl-CoA reductase (NADPH): 107868268, 107857553, 107866760, 107859749.
4. (R)-Mevalonate => (R)-5-Phosphomevalonate. ATP + (R)-Mevalonate <=> ADP + (R)-5-Phosphomevalonate (R02245, EC 2.7.1.36). Catalysed by mevalonate kinase: 107839547.
5. (R)-5-Phosphomevalonate => (R)-5-Diphosphomevalonate. ATP + (R)-5-Phosphomevalonate <=> ADP + (R)-5-Diphosphomevalonate (R03245, EC 2.7.4.2). Catalysed by phosphomevalonate kinase: 107872863, 107869556.
6. (R)-5-Diphosphomevalonate => Isopentenyl diphosphate. ATP + (R)-5-Diphosphomevalonate <=> ADP + Orthophosphate + Isopentenyl diphosphate + CO2 (R01121, EC 4.1.1.33). Catalysed by diphosphomevalonate decarboxylase: 107850997.
7. Isopentenyl diphosphate <=> Dimethylallyl diphosphate. Reaction R01123 (107871417, 107871418, 107850585), as in step 8 of module M00096.

[C10-C20 isoprenoid biosynthesis, bacteria (module M00364, complete in this genome)]
1. Dimethylallyl diphosphate + Isopentenyl diphosphate => Geranyl diphosphate. Dimethylallyl diphosphate + Isopentenyl diphosphate <=> Diphosphate + Geranyl diphosphate (R01658, EC 2.5.1.1). Catalysed by farnesyl diphosphate synthase: 107845583, 107863738; geranylgeranyl diphosphate synthase, type II: 107867046, 107856323, 107854679, 107854680, 107870481, 107843186, 124896063; geranyl diphosphate synthase: 107866981, 107846355.
2. Geranyl diphosphate + Isopentenyl diphosphate => trans,trans-Farnesyl diphosphate. Geranyl diphosphate + Isopentenyl diphosphate <=> Diphosphate + trans,trans-Farnesyl diphosphate (R02003, EC 2.5.1.10). Catalysed by farnesyl diphosphate synthase: 107845583, 107863738; geranylgeranyl diphosphate synthase, type II: 107867046, 107856323, 107854679, 107854680, 107870481, 107843186, 124896063.
3. trans,trans-Farnesyl diphosphate + Isopentenyl diphosphate => Geranylgeranyl diphosphate. trans,trans-Farnesyl diphosphate + Isopentenyl diphosphate <=> Diphosphate + Geranylgeranyl diphosphate (R02061, EC 2.5.1.29). Catalysed by geranylgeranyl diphosphate synthase, type II: 107867046, 107856323, 107854679, 107854680, 107870481, 107843186, 124896063.

[Further reactions]
  Isopentenyl phosphate => Isopentenyl diphosphate. ATP + Isopentenyl phosphate <=> ADP + Isopentenyl diphosphate (R10093, EC 2.7.4.26). Catalysed by isopentenyl phosphate kinase: 107871289.
  1-Hydroxy-2-methyl-2-butenyl 4-diphosphate => Dimethylallyl diphosphate. Dimethylallyl diphosphate + 2 Oxidized ferredoxin + H2O <=> 1-Hydroxy-2-methyl-2-butenyl 4-diphosphate + 2 Reduced ferredoxin + 2 H+ (R08210, EC 1.17.7.4). Catalysed by 4-hydroxy-3-methylbut-2-en-1-yl diphosphate reductase: 107840382.
  Geranyl diphosphate => all-trans-Nonaprenyl diphosphate. Geranyl diphosphate + 7 Isopentenyl diphosphate <=> all-trans-Nonaprenyl diphosphate + 7 Diphosphate (R09250, EC 2.5.1.84). Catalysed by all-trans-nonaprenyl-diphosphate synthase: 107878554.
  trans,trans-Farnesyl diphosphate => ditrans,polycis-Polyprenyl diphosphate. trans,trans-Farnesyl diphosphate + n Isopentenyl diphosphate <=> ditrans,polycis-Polyprenyl diphosphate + n Diphosphate (R05556, EC 2.5.1.87). Catalysed by ditrans,polycis-polyprenyl diphosphate synthase: 107852902, 107852925, 107862834, 107861288, 107861289, 107862279, 107872939, 107863276, 107874612.
  (2E,6E)-Farnesol => trans,trans-Farnesyl phosphate. (2E,6E)-Farnesol + CTP <=> trans,trans-Farnesyl phosphate + CDP (R09849, EC 2.7.1.216). Catalysed by farnesol kinase: 107851334.
  trans,trans-Farnesyl diphosphate => S-Farnesyl protein. trans,trans-Farnesyl diphosphate + Protein-cysteine <=> S-Farnesyl protein + Diphosphate (R09844, EC 2.5.1.58). Catalysed by protein farnesyltransferase subunit beta: 107860637; protein farnesyltransferase/geranylgeranyltransferase type-1 subunit alpha: 107875743.
  S-Farnesyl protein => Protein C-terminal S-farnesyl-L-cysteine. S-Farnesyl protein + H2O <=> Protein C-terminal S-farnesyl-L-cysteine + Peptide (R09845, EC 3.4.24.84). Catalysed by STE24 endopeptidase: 107839222; intramembrane prenyl-peptidase: 107843222.
  Protein C-terminal S-farnesyl-L-cysteine => Protein C-terminal S-farnesyl-L-cysteine methyl ester. S-Adenosyl-L-methionine + Protein C-terminal S-farnesyl-L-cysteine <=> S-Adenosyl-L-homocysteine + Protein C-terminal S-farnesyl-L-cysteine methyl ester (R04496, EC 2.1.1.100). Catalysed by protein-S-isoprenylcysteine O-methyltransferase: 107870370.
  Protein C-terminal S-farnesyl-L-cysteine methyl ester => Protein C-terminal S-farnesyl-L-cysteine. Protein C-terminal S-farnesyl-L-cysteine + Methanol <=> Protein C-terminal S-farnesyl-L-cysteine methyl ester + H2O (R09846, EC 3.1.1.-). Catalysed by prenylcysteine alpha-carboxyl methylesterase: 107858709, 107846802, 124890376, 124890384.
  Farnesylcysteine => 2-trans,6-trans-Farnesal. Farnesylcysteine + Oxygen + H2O <=> 2-trans,6-trans-Farnesal + L-Cysteine + Hydrogen peroxide (R09562, EC 1.8.3.5, 1.8.3.6). Catalysed by prenylcysteine oxidase / farnesylcysteine lyase: 107850614.
  (2E,6E)-Farnesol <=> 2-trans,6-trans-Farnesal. (2E,6E)-Farnesol + NAD+ <=> 2-trans,6-trans-Farnesal + NADH + H+ (R10412, EC 1.1.1.354). Catalysed by NAD+-dependent farnesol dehydrogenase: 107850726, 107850727.
  Geranylgeranyl diphosphate => Phytyl diphosphate. Geranylgeranyl diphosphate + 3 H+ + 3 NADPH <=> Phytyl diphosphate + 3 NADP+ (R02063, EC 1.3.1.83). Catalysed by geranylgeranyl diphosphate/geranylgeranyl-bacteriochlorophyllide a reductase: 107854916, 107862250.
  Geranylgeranyl diphosphate => all-trans-Nonaprenyl diphosphate. Geranylgeranyl diphosphate + 5 Isopentenyl diphosphate <=> all-trans-Nonaprenyl diphosphate + 5 Diphosphate (R09251, EC 2.5.1.85). Catalysed by all-trans-nonaprenyl-diphosphate synthase: 107878554.

[Modules complete in this genome]
  C10-C20 isoprenoid biosynthesis, bacteria (M00364)
  C10-C20 isoprenoid biosynthesis, plants (M00366)
  C5 isoprenoid biosynthesis, mevalonate pathway (M00095)
  C5 isoprenoid biosynthesis, non-mevalonate pathway (M00096)
